Monobactam biosynthesis - Frateuria soli
KEGG pathway fsg00261
Organism: Frateuria soli (Prokaryotes > Bacteria > other Gammaproteobacteria > Frateuria)
Projected from a reference pathway through KEGG orthologs, so not all of it need apply to this organism.
Class: Metabolism > Biosynthesis of other secondary metabolites

Monobactams are beta-lactam antibiotics containing a monocyclic beta-lactam nucleus, which is structurally different from penicillin and cephalosporin core structures with another fused ring. This diagram shows biosynthesis of nocardicin A, a naturally occurring monobactam, via the pentapeptide formed by condensation of L-4-hydroxyphenylglycine (L-pHPG), L-arginine and L-serine. Other naturally occurring monobactams are also shown but the biosynthetic pathway is not yet fully characterized. Sulfazecin and other 3-aminomonobactamic acid derivatives are derived from serine or threonine, and tabtoxinine-beta-lactam is a phytotoxin. Aztreonam, a synthetic monobactam originally isolated as SQ 26,180 from Chromobacterium violaceum, is the first clinically used monobactam.

Reactions:
- L-Aspartate => 4-Phospho-L-aspartate. ATP + L-Aspartate <=> ADP + 4-Phospho-L-aspartate (R00480, EC 2.7.2.4). Catalysed by bifunctional diaminopimelate decarboxylase / aspartate kinase: LQ771_02315.
- Sulfate => Adenylyl sulfate. ATP + Sulfate <=> Diphosphate + Adenylyl sulfate (R00529, EC 2.7.7.4). Catalysed by bifunctional enzyme CysN/CysC: cysN (LQ771_01315), cysC (LQ771_09795); sulfate adenylyltransferase subunit 2: cysD (LQ771_01310), cysD (LQ771_09800); sulfate adenylyltransferase: sat (LQ771_08510).
- Pyruvate + L-Aspartate 4-semialdehyde => (2S,4S)-4-Hydroxy-2,3,4,5-tetrahydrodipicolinate. L-Aspartate 4-semialdehyde + Pyruvate <=> (2S,4S)-4-Hydroxy-2,3,4,5-tetrahydrodipicolinate + H2O (R10147, EC 4.3.3.7). Catalysed by 4-hydroxy-tetrahydrodipicolinate synthase: dapA (LQ771_05140).
- (2S,4S)-4-Hydroxy-2,3,4,5-tetrahydrodipicolinate => 2,3,4,5-Tetrahydrodipicolinate. 2,3,4,5-Tetrahydrodipicolinate + NAD+ + H2O <=> (2S,4S)-4-Hydroxy-2,3,4,5-tetrahydrodipicolinate + NADH + H+ (R04198, EC 1.17.1.8). Catalysed by 4-hydroxy-tetrahydrodipicolinate reductase: dapB (LQ771_05795).
- (2S,4S)-4-Hydroxy-2,3,4,5-tetrahydrodipicolinate => 2,3,4,5-Tetrahydrodipicolinate. 2,3,4,5-Tetrahydrodipicolinate + NADP+ + H2O <=> (2S,4S)-4-Hydroxy-2,3,4,5-tetrahydrodipicolinate + NADPH + H+ (R04199, EC 1.17.1.8). Catalysed by 4-hydroxy-tetrahydrodipicolinate reductase: dapB.

Other genes on the map:
- LQ771_05280: aspartate-semialdehyde dehydrogenase [K00133; EC 1.2.1.11]
